XMP biosynthesis via de novo pathway in Porcisia hertigi

Class: Purine metabolism. Proteins placed by automatic annotation (unreviewed entries).

Sub-pathway: XMP from IMP
Step 1 of 1: IMP dehydrogenase (EC 1.1.1.205). Genes: JKF63_05860 (A0A836ICW8), GMPR (JKF63_05467, A0A836IVY1)
  IMP + NAD(+) + H2O = XMP + NADH + H(+) [RHEA:11708]
